Pathway: Cyanoamino acid metabolism - Chryseobacterium daecheongense
KEGG pathway cdae00460
Organism: Chryseobacterium daecheongense (Prokaryotes > Bacteria > Bacteroidota > Chryseobacterium)
Projected from a reference pathway through KEGG orthologs, so not all of it need apply to this organism.
Class: Metabolism > Metabolism of other amino acids

## Reactions
* L-Asparagine => L-Aspartate. L-Asparagine + H2O <=> L-Aspartate + Ammonia (R00485, EC 3.5.1.1). Catalysed by L-asparaginase: MUU74_01135; L-asparaginase / beta-aspartyl-peptidase: MUU74_12605.
* 3-Cyano-L-alanine => gamma-Glutamyl-beta-cyanoalanine. 3-Cyano-L-alanine + L-Glutamate <=> gamma-Glutamyl-beta-cyanoalanine + H2O (R03970, EC 2.3.2.2). Catalysed by gamma-glutamyltranspeptidase / glutathione hydrolase: ggt (MUU74_15930).
* 3-Aminopropiononitrile => gamma-Glutamyl-beta-aminopropiononitrile. 3-Aminopropiononitrile + L-Glutamate <=> gamma-Glutamyl-beta-aminopropiononitrile + H2O (R03971, EC 2.3.2.2). Catalysed by gamma-glutamyltranspeptidase / glutathione hydrolase: ggt.
* Dhurrin => (S)-4-Hydroxymandelonitrile. Dhurrin + H2O <=> (S)-4-Hydroxymandelonitrile + beta-D-Glucose (R10035, EC 3.2.1.21). Catalysed by beta-glucosidase: MUU74_11085, bglX (MUU74_11495), MUU74_14580, MUU74_15020.
* Glycine <=> L-Serine. 5,10-Methylenetetrahydrofolate + Glycine + H2O <=> Tetrahydrofolate + L-Serine (R00945, EC 2.1.2.1). Catalysed by glycine hydroxymethyltransferase: MUU74_09315.
* Prunasin => Mandelonitrile. Prunasin + H2O <=> Mandelonitrile + D-Glucose (R02558, EC 3.2.1.21). Catalysed by beta-glucosidase: MUU74_11085, bglX, MUU74_14580, MUU74_15020.
* Amygdalin => Prunasin. Prunasin + D-Glucose <=> Amygdalin + H2O (R02985, EC 3.2.1.21). Catalysed by beta-glucosidase: MUU74_11085, bglX, MUU74_14580, MUU74_15020.
* Lotaustralin => (2R)-2-Hydroxy-2-methylbutanenitrile. Lotaustralin + H2O <=> (2R)-2-Hydroxy-2-methylbutanenitrile + beta-D-Glucose (R10039, EC 3.2.1.21). Catalysed by beta-glucosidase: MUU74_11085, bglX, MUU74_14580, MUU74_15020.
* Linamarin => Acetone cyanohydrin. Linamarin + H2O <=> Acetone cyanohydrin + beta-D-Glucose (R10040, EC 3.2.1.21). Catalysed by beta-glucosidase: MUU74_11085, bglX, MUU74_14580, MUU74_15020.
